Inorganic Ion Transport and Metabolism in Nitrobacter hamburgensis X14
Subsystem of EMBL GEMs Nitrobacter hamburgensis X14, a genome-scale metabolic model of Nitrobacter hamburgensis X14. It holds 45 reactions and 36 genes.
The model file names no subsystems; reactions are grouped by the subsystem or pathway that their identifiers have in BiGG, VMH, KEGG or MetaCyc, so a group may be only a fragment of its pathway.

- Calcium [cytosol] + H+ [periplasm] -> H+ [cytosol] + Calcium [periplasm]. Calcium (Ca+2) transport out via proton antiport (periplasm), encoded by WP_086008306.1.
- Calcium [cytosol] + Sodium [periplasm] <-> Sodium [cytosol] + Calcium [periplasm]. Calcium / sodium antiporter (1:1), no gene assigned.
- H+ [cytosol] + 2 Chloride [periplasm] -> 2 Chloride [cytosol] + H+ [periplasm]. Chloride transport out via proton antiport (2:1) (periplasm), no gene assigned.
- 4 Cu+ + 4 H+ + O2 -> 4 Cu2+ + 2 H2O in the periplasm. Cuprous Oxidase (Cu+1) (EC 1.16.3), encoded by WP_011505273.1 or WP_011511672.1.
- Cu2+ [periplasm] -> Cu2+ [cytosol]. Copper transport in via permease (no H+), no gene assigned.
- ATP [cytosol] + Cu2+ [cytosol] + H2O [cytosol] -> ADP [cytosol] + H+ [cytosol] + Phosphate [cytosol] + Cu2+ [periplasm]. Copper (Cu+2) ABC transporter (periplasm) (EC 3.6.3.4), encoded by WP_011505139.1 or WP_011512088.1.
- ATP [cytosol] + H2O [cytosol] + Fe-enterobactin [periplasm] -> ADP [cytosol] + Fe-enterobactin [cytosol] + H+ [cytosol] + Phosphate [cytosol]. Fe-enterobactin transport via ABC system (periplasm) (EC 3.6.3.34), no gene assigned.
- FADH2 + 2 Fe-enterobactin -> 2 Enterochelin + FAD + 2 Fe2+ + 2 H+ in the cytosol. Fe-enterobactin reduction (Fe(III)-unloading), no gene assigned.
- Fe2+ [cytosol] + H+ [periplasm] -> H+ [cytosol] + Fe2+ [periplasm]. Iron (Fe+2) transport out via proton antiport (periplasm), encoded by WP_011509963.1.
- ATP [cytosol] + H2O [cytosol] + Fe2+ [periplasm] -> ADP [cytosol] + Fe2+ [cytosol] + H+ [cytosol] + Phosphate [cytosol]. Iron (II) transport via ABC system (periplasm), encoded by WP_011509111.1.
- 4 Fe2+ + 4 H+ + O2 -> 4 Fe3+ + 2 H2O in the periplasm. Ferroxidase (EC 1.16.3.1), encoded by WP_011505273.1 or WP_011511672.1.
- Enterochelin [periplasm] + H+ [periplasm] -> H+ [cytosol] + Enterochelin [extracellular space]. Enterochelin transport (secretion periplasm), encoded by WP_011509227.1 or WP_041357890.1.
- ATP [cytosol] + H2O [cytosol] + Hg2+ [cytosol] -> ADP [cytosol] + H+ [cytosol] + Phosphate [cytosol] + Hg2+ [periplasm]. Mercury (Hg+2) ABC transporter (periplasm), encoded by WP_011512088.1.
- Hg2+ [cytosol] + H+ [periplasm] -> H+ [cytosol] + Hg2+ [periplasm]. Mercury (Hg+2) transport out via proton antiport (periplasm), encoded by WP_011509963.1.
- Magnesium [periplasm] -> Magnesium [cytosol]. Magnesium (+2) transport in via diffusion, encoded by WP_011509345.1.
- ATP [cytosol] + H2O [cytosol] + Magnesium [periplasm] -> ADP [cytosol] + H+ [cytosol] + Magnesium [cytosol] + Phosphate [cytosol]. Magnesium (Mg+2) ABC transporter (ubtake, periplasm) (EC 3.6.3.2), encoded by WP_011509050.1 or WP_041358341.1 or WP_041359620.1.
- Mn2+ [cytosol] + H+ [periplasm] -> H+ [cytosol] + Mn2+ [periplasm]. Manganese (Mn+2) transport out via proton antiport (periplasm), encoded by WP_011509963.1 or WP_041358317.1.
- ATP [cytosol] + H2O [cytosol] + Molybdate [periplasm] -> ADP [cytosol] + H+ [cytosol] + Molybdate [cytosol] + Phosphate [cytosol]. Molybdate transport via ABC system (periplasm) (EC 3.6.3.29), encoded by (WP_011509028.1 and WP_011509029.1 and WP_011509030.1) or (WP_011511927.1 and WP_011511930.1 and WP_041359241.1 and WP_081435081.1).
- Sodium [cytosol] + 2 H+ [periplasm] -> 2 H+ [cytosol] + Sodium [periplasm]. Sodium proton antiporter (H:NA is 2) (periplasm), encoded by WP_011505246.1.
- Sodium [cytosol] + H+ [periplasm] -> H+ [cytosol] + Sodium [periplasm]. Sodium transport out via proton antiport (cytoplasm to periplasm), encoded by WP_011509027.1 or WP_011511092.1.
- Ammonium [periplasm] <-> Ammonium [cytosol]. Ammonia reversible transport (periplasm), encoded by WP_011508692.1 (can also be spontaneous).
- H+ [periplasm] + Nitrite [periplasm] <-> H+ [cytosol] + Nitrite [cytosol]. Nitrite transport in via proton symport, reversible (periplasm), encoded by WP_041358209.1.
- O2 [periplasm] <-> O2 [cytosol]. O2 transport via diffusion (periplasm), spontaneous (no gene).
- H+ [periplasm] + Phosphate [periplasm] <-> H+ [cytosol] + Phosphate [cytosol]. Phosphate reversible transport via symport (periplasm), encoded by WP_011510177.1.
- ATP [cytosol] + H2O [cytosol] + Phosphate [periplasm] -> ADP [cytosol] + H+ [cytosol] + 2 Phosphate [cytosol]. Phosphate transport via ABC system (uptake, periplasm) (EC 3.6.3.27), encoded by WP_011509227.1 and WP_011509229.1 and WP_011509230.1 and WP_041357651.1.
- ATP [cytosol] + H2O [cytosol] + Salmochelin-S4-Fe-III [periplasm] -> ADP [cytosol] + H+ [cytosol] + Phosphate [cytosol] + Salmochelin-S4-Fe-III [cytosol]. Salmochelin S4 Fe III transport via ABC system periplasm, no gene assigned.
- FADH2 + 2 Salmochelin-S4-Fe-III -> FAD + 2 Fe2+ + 2 H+ + 2 Salmochelin-S4 in the cytosol. Salmochelin S4 Fe III reduction Fe III unloading, no gene assigned.
- H+ [periplasm] + Salmochelin-S4 [periplasm] -> H+ [cytosol] + Salmochelin-S4 [extracellular space]. Salmochelin S4 transport secretion periplasm, no gene assigned.
- ATP [cytosol] + H2O [cytosol] + Sulfate [periplasm] -> ADP [cytosol] + H+ [cytosol] + Phosphate [cytosol] + Sulfate [cytosol]. Sulfate transport via ABC system (periplasm) (EC 3.6.3.25), encoded by (WP_011509028.1 and WP_011509029.1 and WP_011509030.1) or (WP_011511927.1 and WP_011511930.1 and WP_041359241.1 and WP_081435081.1).
- ATP [cytosol] + H2O [cytosol] + Thiosulfate [periplasm] -> ADP [cytosol] + H+ [cytosol] + Phosphate [cytosol] + Thiosulfate [cytosol]. Thiosulfate transport via ABC system (periplasm) (EC 3.6.3.25), encoded by WP_011511927.1 and WP_011511930.1 and WP_041359241.1 and WP_081435081.1.
- ATP [cytosol] + H2O [cytosol] + Zinc [cytosol] -> ADP [cytosol] + H+ [cytosol] + Phosphate [cytosol] + Zinc [periplasm]. Zinc (Zn+2) ABC transporter, efflux (periplasm) (EC 3.6.3.5), encoded by WP_011510433.1 or WP_011512088.1.
- Zinc [cytosol] + H+ [periplasm] -> H+ [cytosol] + Zinc [periplasm]. Zinc (Zn+2) transport out via proton antiport (periplasm), encoded by WP_011509963.1 or WP_041358317.1.
- ATP [cytosol] + Cadmium [cytosol] + H2O [cytosol] -> ADP [cytosol] + H+ [cytosol] + Phosphate [cytosol] + Cadmium [periplasm]. Cadmium (Cd+2) ABC transporter (periplasm) (EC 3.6.3.46), encoded by WP_011512088.1.
- Cadmium [periplasm] -> Cadmium [cytosol]. Cadmium (+2) transport in via permease (no H+), no gene assigned.
- Cadmium [cytosol] + H+ [periplasm] -> H+ [cytosol] + Cadmium [periplasm]. Cadmium (Cd+2) transport out via proton antiport (periplasm), encoded by WP_011509963.1 or WP_041358317.1.
- ATP [cytosol] + Co2+ [cytosol] + H2O [cytosol] -> ADP [cytosol] + H+ [cytosol] + Phosphate [cytosol] + Co2+ [periplasm]. Cobalt (Co+2) ABC transporter (periplasm), encoded by WP_011510433.1 or WP_011512088.1.
- Co2+ [periplasm] -> Co2+ [cytosol]. Cobalt transport in via permease (no H+), encoded by WP_011509345.1.
- Co2+ [cytosol] + H+ [periplasm] -> H+ [cytosol] + Co2+ [periplasm]. Cobalt (Co+2) transport out via proton antiport (periplasm), encoded by WP_011509963.1 or WP_041358317.1.
- ATP [cytosol] + H2O [cytosol] + Potassium [periplasm] -> ADP [cytosol] + H+ [cytosol] + Potassium [cytosol] + Phosphate [cytosol]. Potassium ABC transporter (periplasm) (EC 3.6.3.12), encoded by WP_011511411.1 and WP_011511412.1 and WP_011511413.1.
- Potassium [cytosol] + H+ [periplasm] -> H+ [cytosol] + Potassium [periplasm]. Potassium transport out via proton antiport (periplasm), encoded by WP_011509335.1 or WP_011511092.1.
- H+ [periplasm] + Potassium [periplasm] -> H+ [cytosol] + Potassium [cytosol]. Potassium transport in via proton symport (periplasm), encoded by WP_041357831.1.
- ATP [cytosol] + H2O [cytosol] + Nickel [cytosol] -> ADP [cytosol] + H+ [cytosol] + Phosphate [cytosol] + Nickel [periplasm]. Nickle (Ni+2) ABC transporter (periplasm) (EC 3.6.3.24), encoded by WP_011512088.1.
- Nickel [periplasm] -> Nickel [cytosol]. Nickel (+2) transport in via permease (no H+), encoded by WP_011509345.1.
- Nickel [cytosol] + H+ [periplasm] -> H+ [cytosol] + Nickel [periplasm]. Nickle (Ni+2) transport out via proton antiport (periplasm), encoded by WP_011509963.1 or WP_041358317.1.
- ATP [cytosol] + H2O [cytosol] + Nickel [periplasm] -> ADP [cytosol] + H+ [cytosol] + Nickel [cytosol] + Phosphate [cytosol]. Nickel transport via ABC system (uptake, periplasm) (EC 3.6.3.24), encoded by WP_041359620.1.

Genes: WP_086008306.1, WP_011512088.1, WP_011509963.1, WP_041358317.1, WP_011510433.1, WP_011509345.1, WP_011505273.1, WP_011511672.1, WP_011505139.1, WP_011509111.1, WP_011509227.1, WP_041357890.1, WP_011511411.1, WP_011511412.1, WP_011511413.1, WP_041357831.1, WP_011509335.1, WP_011511092.1, WP_011509050.1, WP_041358341.1, WP_041359620.1, WP_011509028.1, WP_011509029.1, WP_011509030.1, WP_011511927.1, WP_011511930.1, WP_041359241.1, WP_081435081.1, WP_011505246.1, WP_011509027.1, WP_011508692.1, WP_041358209.1, WP_011510177.1, WP_011509229.1, WP_011509230.1, WP_041357651.1